One subsystem of phaeogem Hapterophycus canaliculatus MALE, a genome-scale metabolic model of Hapterophycus canaliculatus: 5 reactions and 29 genes.

- H+ + (Z,Z)-biliverdin-IX α + NAD(P)H => NAD(P)+ + (Z,Z)-bilirubin-IX α in the cytosol. Bilirubin:NAD+ oxidoreductase, encoded by H_canaliculatus_M_contigs25907_1_1 and H_canaliculatus_M_contigs12003_4_1.
- UDP-α-D-glucuronate + (Z,Z)-bilirubin-IX α => UDP + C8-β-glucuronosyl-bilirubin-IX α in the cytosol. glucuronosyltransferase, encoded by (H_canaliculatus_M_contigs19424_1_1) or (H_canaliculatus_M_contigs14018_1_1) or (H_canaliculatus_M_contigs62951_1_1) or (H_canaliculatus_M_contigs26073_1_1) or (H_canaliculatus_M_contigs12830_1_1) or (H_canaliculatus_M_contigs47203_1_1) or (H_canaliculatus_M_contigs19788_1_1) or (H_canaliculatus_M_contigs44877_1_1) or (H_canaliculatus_M_contigs29588_1_1) or (H_canaliculatus_M_contigs51118_2_1) or (H_canaliculatus_M_contigs35741_1_1) or (H_canaliculatus_M_contigs2821_1_1 and H_canaliculatus_M_contigs5623_1_1) or (H_canaliculatus_M_contigs60950_1_1) or (H_canaliculatus_M_contigs4956_1_1) or (H_canaliculatus_M_contigs12564_1_1) or (H_canaliculatus_M_contigs35960_1_1 and H_canaliculatus_M_contigs51118_2_1) or (H_canaliculatus_M_contigs78048_1_1) or (H_canaliculatus_M_contigs11981_1_1) or (H_canaliculatus_M_contigs29588_1_1 and H_canaliculatus_M_contigs35741_1_1) or (H_canaliculatus_M_contigs6828_2_1) or (H_canaliculatus_M_contigs1469_1_1) or (H_canaliculatus_M_contigs19424_1_1 and H_canaliculatus_M_contigs29588_1_1 and H_canaliculatus_M_contigs35741_1_1 and H_canaliculatus_M_contigs19788_1_1) or (H_canaliculatus_M_contigs3173_1_1) or (H_canaliculatus_M_contigs21106_1_1) or (H_canaliculatus_M_contigs13937_1_1) or (H_canaliculatus_M_contigs8769_1_1 and H_canaliculatus_M_contigs41134_1_1) or (H_canaliculatus_M_contigs10895_1_1).
- UDP-α-D-glucuronate + C8-β-glucuronosyl-bilirubin-IX α => UDP + bis(β-glucosyluronate)bilirubin-IX α in the cytosol. glucuronosyltransferase, encoded by (H_canaliculatus_M_contigs21106_1_1) or (H_canaliculatus_M_contigs12830_1_1) or (H_canaliculatus_M_contigs19424_1_1) or (H_canaliculatus_M_contigs62951_1_1) or (H_canaliculatus_M_contigs26073_1_1) or (H_canaliculatus_M_contigs19788_1_1) or (H_canaliculatus_M_contigs47203_1_1) or (H_canaliculatus_M_contigs29588_1_1) or (H_canaliculatus_M_contigs35741_1_1) or (H_canaliculatus_M_contigs19424_1_1 and H_canaliculatus_M_contigs29588_1_1 and H_canaliculatus_M_contigs35741_1_1 and H_canaliculatus_M_contigs19788_1_1) or (H_canaliculatus_M_contigs12564_1_1) or (H_canaliculatus_M_contigs13937_1_1) or (H_canaliculatus_M_contigs8769_1_1 and H_canaliculatus_M_contigs41134_1_1) or (H_canaliculatus_M_contigs14018_1_1) or (H_canaliculatus_M_contigs44877_1_1) or (H_canaliculatus_M_contigs51118_2_1) or (H_canaliculatus_M_contigs2821_1_1 and H_canaliculatus_M_contigs5623_1_1) or (H_canaliculatus_M_contigs60950_1_1) or (H_canaliculatus_M_contigs4956_1_1) or (H_canaliculatus_M_contigs35960_1_1 and H_canaliculatus_M_contigs51118_2_1) or (H_canaliculatus_M_contigs78048_1_1) or (H_canaliculatus_M_contigs11981_1_1) or (H_canaliculatus_M_contigs29588_1_1 and H_canaliculatus_M_contigs35741_1_1) or (H_canaliculatus_M_contigs6828_2_1) or (H_canaliculatus_M_contigs1469_1_1) or (H_canaliculatus_M_contigs3173_1_1) or (H_canaliculatus_M_contigs10895_1_1).
- UDP-α-D-glucuronate + (Z,Z)-bilirubin-IX α => C12-β-glucuronosyl-bilirubin-IX α + UDP in the cytosol. glucuronosyltransferase, encoded by (H_canaliculatus_M_contigs26073_1_1) or (H_canaliculatus_M_contigs19424_1_1) or (H_canaliculatus_M_contigs62951_1_1) or (H_canaliculatus_M_contigs12830_1_1) or (H_canaliculatus_M_contigs21106_1_1) or (H_canaliculatus_M_contigs19788_1_1) or (H_canaliculatus_M_contigs47203_1_1) or (H_canaliculatus_M_contigs29588_1_1) or (H_canaliculatus_M_contigs35741_1_1) or (H_canaliculatus_M_contigs19424_1_1 and H_canaliculatus_M_contigs29588_1_1 and H_canaliculatus_M_contigs35741_1_1 and H_canaliculatus_M_contigs19788_1_1) or (H_canaliculatus_M_contigs12564_1_1) or (H_canaliculatus_M_contigs13937_1_1) or (H_canaliculatus_M_contigs8769_1_1 and H_canaliculatus_M_contigs41134_1_1) or (H_canaliculatus_M_contigs14018_1_1) or (H_canaliculatus_M_contigs44877_1_1) or (H_canaliculatus_M_contigs51118_2_1) or (H_canaliculatus_M_contigs2821_1_1 and H_canaliculatus_M_contigs5623_1_1) or (H_canaliculatus_M_contigs60950_1_1) or (H_canaliculatus_M_contigs4956_1_1) or (H_canaliculatus_M_contigs35960_1_1 and H_canaliculatus_M_contigs51118_2_1) or (H_canaliculatus_M_contigs78048_1_1) or (H_canaliculatus_M_contigs11981_1_1) or (H_canaliculatus_M_contigs29588_1_1 and H_canaliculatus_M_contigs35741_1_1) or (H_canaliculatus_M_contigs6828_2_1) or (H_canaliculatus_M_contigs1469_1_1) or (H_canaliculatus_M_contigs3173_1_1) or (H_canaliculatus_M_contigs10895_1_1).
- UDP-α-D-glucuronate + C12-β-glucuronosyl-bilirubin-IX α => UDP + bis(β-glucosyluronate)bilirubin-IX α in the cytosol. glucuronosyltransferase, encoded by (H_canaliculatus_M_contigs2821_1_1 and H_canaliculatus_M_contigs5623_1_1) or (H_canaliculatus_M_contigs60950_1_1) or (H_canaliculatus_M_contigs4956_1_1) or (H_canaliculatus_M_contigs12564_1_1) or (H_canaliculatus_M_contigs35960_1_1 and H_canaliculatus_M_contigs51118_2_1) or (H_canaliculatus_M_contigs19424_1_1) or (H_canaliculatus_M_contigs78048_1_1) or (H_canaliculatus_M_contigs11981_1_1) or (H_canaliculatus_M_contigs12830_1_1) or (H_canaliculatus_M_contigs47203_1_1) or (H_canaliculatus_M_contigs29588_1_1 and H_canaliculatus_M_contigs35741_1_1) or (H_canaliculatus_M_contigs29588_1_1) or (H_canaliculatus_M_contigs6828_2_1) or (H_canaliculatus_M_contigs14018_1_1) or (H_canaliculatus_M_contigs44877_1_1) or (H_canaliculatus_M_contigs1469_1_1) or (H_canaliculatus_M_contigs62951_1_1) or (H_canaliculatus_M_contigs19424_1_1 and H_canaliculatus_M_contigs29588_1_1 and H_canaliculatus_M_contigs35741_1_1 and H_canaliculatus_M_contigs19788_1_1) or (H_canaliculatus_M_contigs3173_1_1) or (H_canaliculatus_M_contigs21106_1_1) or (H_canaliculatus_M_contigs26073_1_1) or (H_canaliculatus_M_contigs19788_1_1) or (H_canaliculatus_M_contigs35741_1_1) or (H_canaliculatus_M_contigs13937_1_1) or (H_canaliculatus_M_contigs8769_1_1 and H_canaliculatus_M_contigs41134_1_1) or (H_canaliculatus_M_contigs51118_2_1) or (H_canaliculatus_M_contigs10895_1_1).

Subsystem: heme degradation I